A KEGG organism pathway
Organism: Noviluteimonas caseinilytica (Prokaryotes > Bacteria > other Gammaproteobacteria > Noviluteimonas)
Derived from the reference map by orthology, which does not show that the pathway is active here.

Interactions and regulation (reference wiring, genes placed by orthology)
* Orthophosphate is linked to the complex of pstB + pstA + pstC + phoX (relation type not given).
* Lipopolysaccharide is linked to the complex of wzt + LYSCAS_08830 [wzm] (relation type not given).
* Sodium cation is linked to the complex of natA + natB (relation type not given).
* Molybdate is linked to the complex of modC + modB + modA (relation type not given).
* Lipoprotein is linked to the complex of lolD + lolC (relation type not given).
* Lipopolysaccharide is linked to the complex of yhbG + LYSCAS_08420 [lptG] + LYSCAS_08430 [lptF] (relation type not given).
* Heme is linked to the complex of ccmA + cycW + cycZ (relation type not given).
* Maltose/Maltodextrin is linked to ugpC (relation type not given).
* Galactose oligosaccharide/Cyclomaltodextrin/Maltodextrin is linked to ugpC (relation type not given).
* Melibiose/Raffinose/Isomaltotriose is linked to ugpC (relation type not given).
* Mannitol/D-Sorbitol is linked to ugpC (relation type not given).
* Sucrose/Maltose/alpha,alpha-Trehalose is linked to ugpC (relation type not given).
* Cellobiose is linked to ugpC (relation type not given).
* alpha-1,5-L-Arabinobiose/alpha-1,5-L-Arabinotriose/alpha-1,5-L-Arabinotetraose is linked to ugpC (relation type not given).
* Chitobiose is linked to ugpC (relation type not given).
* Phospholipid is linked to the complex of yrbF_1/yrbF_2 + yrbE_1/yrbE_2 + yrbC + yrbD/LYSCAS_08490 [mlaD] + LYSCAS_12890 [mlaB] (relation type not given).
* D-Glucose/D-Mannose is linked to ugpC (relation type not given).

Genes
* modA (LYSCAS_17470): molybdate ABC transporter substrate-binding protein [K02020]
* modB (LYSCAS_17460): molybdate ABC transporter permease [K02018]
* modC (LYSCAS_17450): molybdate-transporting ATPase [K02017; EC 7.3.2.5]
* ugpC (LYSCAS_30550): sugar ABC transporter ATP-binding protein [K10112; EC 7.5.2.-]
* yrbC (LYSCAS_12900): organic solvent ABC transporter [K07323]
* LYSCAS_08490: ABC transporter substrate-binding protein [K02067]
* yrbD (LYSCAS_12910): outer membrane lipid asymmetry maintenance protein MlaD [K02067]
* yrbE_1 (LYSCAS_08510): ABC transporter permease [K02066]
* yrbE_2 (LYSCAS_12920): ABC transporter permease [K02066]
* LYSCAS_12890: hypothetical protein [K07122]
* yrbF_1 (LYSCAS_08500): ABC transporter ATP-binding protein [K02065]
* yrbF_2 (LYSCAS_12930): ABC transporter ATP-binding protein [K02065]
* phoX (LYSCAS_23100): phosphate-binding protein PstS [K02040]
* pstC (LYSCAS_23090): phosphate transport system permease protein [K02037]
* pstA (LYSCAS_23080): phosphate transport system permease protein PstA [K02038]
* pstB (LYSCAS_23070): phosphate import ATP-binding protein PstB [K02036; EC 7.3.2.1]
* LYSCAS_08830: transport permease protein [K09690]
* wzt (LYSCAS_08820): ABC transporter ATP-binding protein [K09691; EC 7.5.2.14]
* natB (LYSCAS_12470): sodium ABC transporter permease [K09696]
* natA (LYSCAS_12480): sodium ABC transporter ATP-binding protein [K09697; EC 7.2.2.4]
* LYSCAS_20920: hypothetical protein [K20461]
* LYSCAS_20930: ABC transporter ATP-binding protein [K20459]
* lolC (LYSCAS_25270): cell division protein FtsX [K09808]
* lolD (LYSCAS_25280): lipoprotein-releasing system ATP-binding protein LolD [K09810; EC 7.6.2.-]
* LYSCAS_30770: hypothetical protein [K02196]
* cycZ (LYSCAS_30760): heme ABC transporter permease [K02195]
* cycW (LYSCAS_30750): heme exporter protein B [K02194]
* ccmA (LYSCAS_30740): cytochrome c biogenesis ATP-binding export protein CcmA [K02193; EC 7.6.2.5]
* LYSCAS_08430: LPS export ABC transporter permease LptF [K07091]
* LYSCAS_08420: LPS export ABC transporter permease LptG [K11720]
* yhbG (LYSCAS_18580): ABC transporter ATP-binding protein [K06861; EC 7.5.2.5]
* ftsX (LYSCAS_13190): cell division protein FtsX [K09811]
* ftsE (LYSCAS_13200): ABC transporter ATP-binding protein [K09812]
* msbA_2 (LYSCAS_25320): lipid A export ATP-binding/permease protein MsbA [K11085; EC 7.5.2.6]
* LYSCAS_15610: metal ABC transporter permease [K24821]

Compounds on the reference map, across all species
Orthophosphate; L-Glutamate; D-Glucose; Heme; Manganese; Glycine; Zinc cation; L-Alanine; L-Lysine; L-Aspartate; Glutathione; Sulfate; L-Arginine; L-Glutamine; L-Serine; Copper; L-Ornithine; L-Phenylalanine; Urea; Nitrite; Sucrose; sn-Glycerol 3-phosphate; D-Fructose; Oligopeptide; Dipeptide; Choline; Glycerol; Biotin; D-Ribose; L-Leucine; Putrescine; L-Histidine; myo-Inositol; N-Acetyl-D-glucosamine; L-Proline; L-Amino acid; D-Mannose; Cobalt ion; D-Xylose; L-Valine; Cellobiose; L-Threonine; Maltose; Adenosine; Lactose; Nitrate; Taurine; Riboflavin; L-Arabinose; HCO3-; Nickel; Inosine; Uridine; Spermidine; Thiosulfate; Deoxyguanosine; D-Galacturonate; Lipopolysaccharide; Thiamine; Xylitol; Guanosine; Mannitol; L-Isoleucine; 5-Aminolevulinate; Pectate; Cytidine; Carnitine; L-Cystine; Raffinose; Erythritol; Deoxyuridine; Deoxyadenosine; Betaine; D-Sorbitol; D-Methionine; Phospholipid; Deoxycytidine; Choline sulfate; Cyclomaltodextrin; alpha,alpha-Trehalose; Orthophosphoric monoester; Hydroxyproline; Inositol 1-phosphate; 4-Trimethylammoniobutanoate; 4-Amino-5-hydroxymethyl-2-methylpyrimidine; Sodium cation; Cyanate; D-Allose; Phthalate; Xylobiose; Bacitracin; Chitobiose; Nopaline; D-Rhamnose; Xanthosine; Lipoprotein; Maltotriose; Maltodextrin; Oleandomycin; Isomaltotriose; Digalacturonate; 2-Aminoethylphosphonate; Galactose oligosaccharide; Methyl beta-D-galactoside; (E)-4-(Trimethylammonio)but-2-enoate; Octopine; Ciprofloxacin; Melibiose; Deoxyinosine; Vitamin B12; Fe(III)hydroxamate; Fe(III)dicitrate; Fe-enterobactin; Molybdate; Norfloxacin; Capsular polysaccharide; Lipo-oligosaccharide; Teichoic acid; Hemine; Sparfloxacin; Moxifloxacin; Polymyxin B; Colistin sulfate; Fe2+; Fe3+; Alkanesulfonate; Coelichelin; AI-2; Mannopine; Nickel(2+); N-Formyl-4-amino-5-aminomethyl-2-methylpyrimidine; alpha-1,5-L-Arabinobiose; alpha-1,5-L-Arabinotriose; alpha-1,5-L-Arabinotetraose; Aldotetraouronic acid; Tungstate; D-Galactofuranose; S-Methyl-L-cysteine; Maltotetraose

The pathway described above: ABC transporters - Noviluteimonas caseinilytica
KEGG pathway lcas02010
Class: Environmental Information Processing > Membrane transport

The ATP-binding cassette (ABC) transporters form one of the largest known protein families, and are widespread in bacteria, archaea, and eukaryotes. They couple ATP hydrolysis to active transport of a wide variety of substrates such as ions, sugars, lipids, sterols, peptides, proteins, and drugs. The structure of a prokaryotic ABC transporter usually consists of three components; typically two integral membrane proteins each having six transmembrane segments, two peripheral proteins that bind and hydrolyze ATP, and a periplasmic (or lipoprotein) substrate-binding protein. Many of the genes for the three components form operons as in fact observed in many bacterial and archaeal genomes. On the other hand, in a typical eukaryotic ABC transporter, the membrane spanning protein and the ATP-binding protein are fused, forming a multi-domain protein with the membrane-spanning domain (MSD) and the nucleotide-binding domain (NBD).
